Pathway: Bacterial secretion system - Rhodococcus opacus PD630
KEGG pathway roa03070
Organism: Rhodococcus opacus PD630 (Prokaryotes > Bacteria > Actinomycetota > Rhodococcus)
Genes are placed on KEGG's reference pathway by orthology. The organism may not use every step.
Class: Environmental Information Processing > Membrane transport

[Genes]
- Pd630_LPD03522: Protein translocase subunit SecD [K03072]
- Pd630_LPD03523: Protein translocase subunit SecF [K03074]
- Pd630_LPD06152: putative preprotein translocase subunit secE [K03073]
- Pd630_LPD03927: putative protein-export membrane protein secG [K03075]
- Pd630_LPD02795: Preprotein translocase subunit secY [K03076]
- Pd630_LPD03521: Uncharacterized protein [K03210]
- Pd630_LPD08053: Membrane protein oxaA [K03217]
- Pd630_LPD02993: Protein translocase subunit SecA [K03070; EC 7.4.2.8]
- Pd630_LPD03202: Cell division protein ftsY [K03110]
- Pd630_LPD03206: Signal recognition particle protein [K03106; EC 3.6.5.4]
- Pd630_LPD04920: Sec-independent protein translocase protein tatA/E [K03116]
- Pd630_LPD06188: Sec-independent protein translocase protein tatA/E [K03116]
- Pd630_LPD02618: Sec-independent protein translocase protein TatB [K03117]
- Pd630_LPD04919: Sec-independent protein translocase protein TatC [K03118]
- Pd630_LPD09065: hypothetical protein [K03205; EC 7.4.2.8]
- Pd630_LPD10030: hypothetical protein [K03205; EC 7.4.2.8]
